Organism: Eragrostis curvula
Source: MapMan bin assignment (PLAZA 5.0)

Genes assigned to this bin (80):
EJB05_16513, EJB05_30158, EJB05_04442, EJB05_43900, EJB05_04689, EJB05_57115, EJB05_35406, EJB05_36304, EJB05_07239, EJB05_57787, EJB05_32672, EJB05_37773, EJB05_45735, EJB05_51071, EJB05_35077, EJB05_38618, EJB05_41485, EJB05_53213, EJB05_51082, EJB05_07551, EJB05_29911, EJB05_43284, EJB05_48672, EJB05_06998, EJB05_41496,
EJB05_25639, EJB05_16016, EJB05_43908, EJB05_33008, EJB05_07252, EJB05_43236, EJB05_33289, EJB05_51993, EJB05_03593, EJB05_18934, EJB05_30056, EJB05_32527, EJB05_33345, EJB05_41468, EJB05_01482, EJB05_32513, EJB05_37778, EJB05_30347, EJB05_37883, EJB05_43600, EJB05_07225, EJB05_03111, EJB05_04672, EJB05_01321, EJB05_24744,
EJB05_51607, EJB05_32284, EJB05_32684, EJB05_51717, EJB05_07738, EJB05_13065, EJB05_07009, EJB05_26639, EJB05_20323, EJB05_31637, EJB05_56791, EJB05_17259, EJB05_24742, EJB05_45734, EJB05_45017, EJB05_53041, EJB05_24925, EJB05_32674, EJB05_07182, EJB05_19784, EJB05_20201, EJB05_48271, EJB05_33009, EJB05_36654, EJB05_23268,
EJB05_46833, EJB05_49516, EJB05_07183, EJB05_08176, EJB05_07472

MapMan bin: Solute transport > carrier-mediated transport > solute transporter (MTCC)
Identifier: 24.2.13
Parent bin: Solute transport > carrier-mediated transport
